2-deoxy-D-ribose 1-phosphate degradation in Paenibacillus anaericanus

Class: Carbohydrate degradation. Proteins placed by automatic annotation (unreviewed entries).

Sub-pathway: D-glyceraldehyde 3-phosphate and acetaldehyde from 2-deoxy-alpha-D-ribose 1-phosphate
Step 2 of 2: deoxyribose-phosphate aldolase (EC 4.1.2.4). Genes: deoC (EJP82_16080, A0A3S1BMV3), deoC (EJP82_18485, A0A433Y5Z4)
  2-deoxy-D-ribose 5-phosphate = D-glyceraldehyde 3-phosphate + acetaldehyde [RHEA:12821]
